3',5'-cyclic AMP degradation in Vespula pensylvanica

Class: Purine metabolism. Proteins placed by automatic annotation (unreviewed entries).

Other members. Genes: H0235_016404 (A0A834K059)
